Organism: Cenchrus purpureus
Source: MapMan bin assignment (PLAZA 5.0)

Genes assigned to this bin (9):
GWHGAORA025889, GWHGAORA025890, GWHGAORA028743, GWHGAORA030630, GWHGAORA030651, GWHGAORA045750, GWHGAORA045778, GWHGAORA061338, GWHGAORA061339

MapMan bin: Lipid metabolism > phytosterol biosynthesis > plant sterol pathway > sterol delta24 reductase
Identifier: 5.5.1.7
Parent bin: Lipid metabolism > phytosterol biosynthesis > plant sterol pathway
